Path2Models BMID000000141923: Ascorbate and aldarate metabolism
Organism: Wolbachia sp. subsp. Drosophila simulans (strain wRi)
1 reaction and 4 genes.
The model assigns no subsystems; reactions are grouped by the KEGG pathway of their KEGG reaction, so a group may be only a fragment of its pathway. Arrows are two-way because the pipeline did not curate directions.

- H2O + UDP-D-glucose(2-) + 2 NAD(+) <=> 3 H(+) + 2 NADH(2-) + UDP-alpha-D-glucuronate(3-) in the intracellular. UDP-glucose:NAD+ 6-oxidoreductase (EC 1.1.1.22), encoded by WRi_005820 or WRi_010480 or MetaCyc_GHAN_544_MONOMER or MetaCyc_GHAN_986_MONOMER.